Phosphatidylethanolamine biosynthesis in [Actinobacillus] rossii

Class: Phospholipid metabolism. Proteins placed by automatic annotation (unreviewed entries).

Sub-pathway: phosphatidylethanolamine from CDP-diacylglycerol
Step 2 of 2: phosphatidylserine decarboxylase (EC 4.1.1.65). Genes: psd (NCTC10801_00878, A0A380TP78)
  a 1,2-diacyl-sn-glycero-3-phospho-L-serine + H(+) = a 1,2-diacyl-sn-glycero-3-phosphoethanolamine + CO2 [RHEA:20828]
